Lanosterol biosynthesis in Yarrowia lipolytica CLIB122

Class: Terpene metabolism. Proteins placed by automatic annotation (unreviewed entries).

Sub-pathway: lanosterol from farnesyl diphosphate
Step 2 of 3: squalene monooxygenase (EC 1.14.14.17). Genes: YALI0_E15730g (Q6C5R8)
  squalene + reduced [NADPH--hemoprotein reductase] + O2 = (S)-2,3-epoxysqualene + oxidized [NADPH--hemoprotein reductase] + H2O + H(+) [RHEA:25282]
